A KEGG organism pathway
Organism: Marisediminicola antarctica (Prokaryotes > Bacteria > Actinomycetota > Marisediminicola)
The steps and any description are KEGG's general ones. This genome's genes are matched to them by orthology.

Reactions
UDP-glucose <=> UDP-glucuronate. UDP-glucose + H2O + 2 NAD+ <=> UDP-glucuronate + 2 NADH + 2 H+ (R00286, EC 1.1.1.22). Catalysed by UDPglucose 6-dehydrogenase: BHD05_00005, BHD05_09945.
D-Xylulose <=> D-Xylulose 5-phosphate. ATP + D-Xylulose <=> ADP + D-Xylulose 5-phosphate (R01639, EC 2.7.1.17). Catalysed by xylulokinase: BHD05_00740.
D-Glucose 1-phosphate => UDP-glucose. UTP + D-Glucose 1-phosphate <=> Diphosphate + UDP-glucose (R00289, EC 2.7.7.9). Catalysed by UTP--glucose-1-phosphate uridylyltransferase: BHD05_05765.
D-Mannonate <=> 2-Dehydro-3-deoxy-D-gluconate. D-Mannonate <=> 2-Dehydro-3-deoxy-D-gluconate + H2O (R05606, EC 4.2.1.8). Catalysed by mannonate dehydratase: BHD05_12700; mannonate dehydratase: BHD05_06335, BHD05_12740.
L-Xylulose <=> L-Xylulose 1-phosphate. ATP + L-Xylulose <=> ADP + L-Xylulose 1-phosphate (R01902, EC 2.7.1.5). Catalysed by rhamnulokinase: BHD05_01250.
L-Xylulose <=> L-Lyxose (R01906, EC 5.3.1.-). Catalysed by L-rhamnose isomerase / sugar isomerase: BHD05_01240.
D-Xylose <=> D-Xylulose (R01432, EC 5.3.1.5). Catalysed by xylose isomerase: BHD05_00555.
Xylitol => D-Xylose. Xylitol + Oxygen <=> D-Xylose + Hydrogen peroxide (R07152, EC 1.1.3.41). Catalysed by alditol oxidase: BHD05_05825.
D-Ribulose 5-phosphate <=> D-Xylulose 5-phosphate (R01529, EC 5.1.3.1). Catalysed by ribulose-phosphate 3-epimerase: BHD05_10485.
L-Arabinose <=> L-Ribulose (R01761, EC 5.3.1.4). Catalysed by L-arabinose isomerase: BHD05_00585, BHD05_01235.

This pathway is Pentose and glucuronate interconversions - Marisediminicola antarctica.
KEGG pathway mant00040
Class: Metabolism > Carbohydrate metabolism
